Pathway: Valine, leucine and isoleucine biosynthesis - Mucilaginibacter cryoferens
KEGG pathway muf00290
Organism: Mucilaginibacter cryoferens (Prokaryotes > Bacteria > Bacteroidota > Mucilaginibacter)
Projected from a reference pathway through KEGG orthologs, so not all of it need apply to this organism.
Only part of this genome's gene assignments is listed here.
Class: Metabolism > Amino acid metabolism

Reactions
L-Threonine => 2-Oxobutanoate. L-Threonine <=> 2-Oxobutanoate + Ammonia (R00996, EC 4.3.1.19). Catalysed by threonine dehydratase: ilvA (HDF20_25055).
